modelHpoBIGG (hanpo-GEM): Reactions with no subsystem (part 17 of 19)
Organism: Ogataea polymorpha
2471 reactions and 360 genes.

2128. diglyceride (1-18:2, 2-18:2) transport, nucleus-cytoplasm (t_1134)
   diglyceride (1-18:2, 2-18:2) [nucleus] ⇌ diglyceride (1-18:2, 2-18:2) [cytoplasm]
   Note: Modeling reaction required for intercellular transport, gene unknown

2129. diglyceride (1-18:3, 2-18:2) transport, mitochondrial membrane-cytoplasm (t_1155)
   diglyceride (1-18:3, 2-18:2) [mitochondrial membrane] ⇌ diglyceride (1-18:3, 2-18:2) [cytoplasm]
   Note: Modeling reaction required for intercellular transport, gene unknown

2130. diglyceride (1-18:3, 2-18:2) transport, nucleus-cytoplasm (t_1135)
   diglyceride (1-18:3, 2-18:2) [nucleus] ⇌ diglyceride (1-18:3, 2-18:2) [cytoplasm]
   Note: Modeling reaction required for intercellular transport, gene unknown

2131. diglyceride (1-16:0, 2-18:3) transport, mitochondrial membrane-cytoplasm (t_1156)
   diglyceride (1-16:0, 2-18:3) [mitochondrial membrane] ⇌ diglyceride (1-16:0, 2-18:3) [cytoplasm]
   Note: Modeling reaction required for intercellular transport, gene unknown

2132. diglyceride (1-16:0, 2-18:3) transport, nucleus-cytoplasm (t_1136)
   diglyceride (1-16:0, 2-18:3) [nucleus] ⇌ diglyceride (1-16:0, 2-18:3) [cytoplasm]
   Note: Modeling reaction required for intercellular transport, gene unknown

2133. diglyceride (1-18:0, 2-18:3) transport, mitochondrial membrane-cytoplasm (t_1157)
   diglyceride (1-18:0, 2-18:3) [mitochondrial membrane] ⇌ diglyceride (1-18:0, 2-18:3) [cytoplasm]
   Note: Modeling reaction required for intercellular transport, gene unknown

2134. diglyceride (1-18:0, 2-18:3) transport, nucleus-cytoplasm (t_1137)
   diglyceride (1-18:0, 2-18:3) [nucleus] ⇌ diglyceride (1-18:0, 2-18:3) [cytoplasm]
   Note: Modeling reaction required for intercellular transport, gene unknown

2135. diglyceride (1-18:3, 2-18:3) transport, mitochondrial membrane-cytoplasm (t_1158)
   diglyceride (1-18:3, 2-18:3) [mitochondrial membrane] ⇌ diglyceride (1-18:3, 2-18:3) [cytoplasm]
   Note: Modeling reaction required for intercellular transport, gene unknown

2136. diglyceride (1-18:3, 2-18:3) transport, nucleus-cytoplasm (t_1138)
   diglyceride (1-18:3, 2-18:3) [nucleus] ⇌ diglyceride (1-18:3, 2-18:3) [cytoplasm]
   Note: Modeling reaction required for intercellular transport, gene unknown

2137. deoxyhypusine synthase, cytosolic/mitochondrial (r_0331), EC 2.5.1.46
   H2O [cytoplasm] + spermidine [cytoplasm] + ubiquinone-6 [mitochondrion] → 4-aminobutanal [cytoplasm] + trimethylenediamine [cytoplasm] + ubiquinol-6 [mitochondrion]
   Genes: Hanpo2_15208
   Note: Included by getModelFromHomology

2138. 4-aminobutanal:NAD+ 1-oxidoreductase; 4-aminobutyraldehyde:NAD+ oxidoreductase (r_4293), EC 1.2.1.3
   4-aminobutanal + H2O + NAD → gamma-aminobutyrate + 2 H+ + NADH  (cytoplasm)
   Genes: Hanpo2_98060
   KEGG R02549
   Note: Included by getModelFromHomology

2139. 4-aminobutanal transport (r_1607)
   4-aminobutanal [cytoplasm] ⇌ 4-aminobutanal [mitochondrion]
   Note: Modeling reaction required for intercellular transport, gene unknown

2140. putrescine excretion (r_1250)
   putrescine [cytoplasm] → putrescine [extracellular]
   Genes: Hanpo2_43491
   Evidence: PMID 15668236
   Note: Included by getModelFromHomology Closed in the default model.

2141. putrescine transport (r_1251)
   H+ [cytoplasm] + putrescine [extracellular] ⇌ H+ [extracellular] + putrescine [cytoplasm]
   Genes: Hanpo2_15745 or Hanpo2_16711 or Hanpo2_16818 or Hanpo2_17539
   Evidence: PMID 9920864
   Note: Included by getModelFromHomology

2142. putrescine transport (r_1252)
   H+ [vacuole] + putrescine [cytoplasm] ⇌ H+ [cytoplasm] + putrescine [vacuole]
   Genes: Hanpo2_15745 or Hanpo2_16711 or Hanpo2_16818 or Hanpo2_17539
   Evidence: PMID 11171066
   Note: Included by getModelFromHomology

2143. spermidine excretion (r_1259)
   spermidine [cytoplasm] → spermidine [extracellular]
   Genes: Hanpo2_43491
   Evidence: PMID 15668236
   Note: Included by getModelFromHomology Closed in the default model.

2144. spermidine transport (r_1260)
   H+ [cytoplasm] + spermidine [extracellular] ⇌ H+ [extracellular] + spermidine [cytoplasm]
   Genes: Hanpo2_103795 or Hanpo2_13497 or Hanpo2_15509 or Hanpo2_15745 or Hanpo2_15786 or Hanpo2_15788 or Hanpo2_15856 or Hanpo2_16385 or Hanpo2_16486 or Hanpo2_16672 or Hanpo2_16711 or Hanpo2_16818 or Hanpo2_17159 or Hanpo2_17305 or Hanpo2_17539 or Hanpo2_46928 or Hanpo2_51677 or Hanpo2_52178 or Hanpo2_78322 or Hanpo2_78328 or Hanpo2_81921 or Hanpo2_84080 or Hanpo2_94404 or Hanpo2_97839 or Hanpo2_98828
   Evidence: PMID 17218313, 9920864
   Note: Included by getModelFromHomology

2145. spermidine transport (r_1261)
   H+ [vacuole] + spermidine [cytoplasm] ⇌ H+ [cytoplasm] + spermidine [vacuole]
   Genes: Hanpo2_15745 or Hanpo2_16711 or Hanpo2_16818 or Hanpo2_17539
   Evidence: PMID 11171066
   Note: Included by getModelFromHomology

2146. phosphatidylinositol 4-kinase (1-18:2, 2-18:1), Golgi membrane (t_0655)
   ATP + 1-phosphatidyl-1D-myo-inositol (1-18:2, 2-18:1) → H+ + ADP + 1-phosphatidyl-1D-myo-inositol 4-phosphate (1-18:2, 2-18:1)  (Golgi membrane)
   Genes: (Hanpo2_101073 and Hanpo2_15090) or Hanpo2_15090 or Hanpo2_17481
   Note: Included by getModelFromHomology

2147. PI 4-P phosphatase (1-18:2, 2-18:1), Golgi membrane (t_0939)
   H2O + 1-phosphatidyl-1D-myo-inositol 4-phosphate (1-18:2, 2-18:1) → phosphate + 1-phosphatidyl-1D-myo-inositol (1-18:2, 2-18:1)  (Golgi membrane)
   Genes: Hanpo2_82309
   Note: Included by getModelFromHomology

2148. 1-phosphatidyl-1D-myo-inositol (1-18:2, 2-18:1) transport, ER membrane-Golgi membrane (t_1271)
   1-phosphatidyl-1D-myo-inositol (1-18:2, 2-18:1) [endoplasmic reticulum membrane] ⇌ 1-phosphatidyl-1D-myo-inositol (1-18:2, 2-18:1) [Golgi membrane]
   Note: Modeling reaction required for intercellular transport, gene unknown

2149. phosphatidylinositol 4-kinase (1-18:3, 2-18:1), Golgi membrane (t_0656)
   ATP + 1-phosphatidyl-1D-myo-inositol (1-18:3, 2-18:1) → H+ + ADP + 1-phosphatidyl-1D-myo-inositol 4-phosphate (1-18:3, 2-18:1)  (Golgi membrane)
   Genes: (Hanpo2_101073 and Hanpo2_15090) or Hanpo2_15090 or Hanpo2_17481
   Note: Included by getModelFromHomology

2150. PI 4-P phosphatase (1-18:3, 2-18:1), Golgi membrane (t_0940)
   H2O + 1-phosphatidyl-1D-myo-inositol 4-phosphate (1-18:3, 2-18:1) → phosphate + 1-phosphatidyl-1D-myo-inositol (1-18:3, 2-18:1)  (Golgi membrane)
   Genes: Hanpo2_82309
   Note: Included by getModelFromHomology

2151. 1-phosphatidyl-1D-myo-inositol (1-18:3, 2-18:1) transport, ER membrane-Golgi membrane (t_1272)
   1-phosphatidyl-1D-myo-inositol (1-18:3, 2-18:1) [endoplasmic reticulum membrane] ⇌ 1-phosphatidyl-1D-myo-inositol (1-18:3, 2-18:1) [Golgi membrane]
   Note: Modeling reaction required for intercellular transport, gene unknown

2152. phosphatidylinositol 4-kinase (1-16:0, 2-18:2), Golgi membrane (t_0657)
   ATP + 1-phosphatidyl-1D-myo-inositol (1-16:0, 2-18:2) → H+ + ADP + 1-phosphatidyl-1D-myo-inositol 4-phosphate (1-16:0, 2-18:2)  (Golgi membrane)
   Genes: (Hanpo2_101073 and Hanpo2_15090) or Hanpo2_15090 or Hanpo2_17481
   Note: Included by getModelFromHomology

2153. PI 4-P phosphatase (1-16:0, 2-18:2), Golgi membrane (t_0941)
   H2O + 1-phosphatidyl-1D-myo-inositol 4-phosphate (1-16:0, 2-18:2) → phosphate + 1-phosphatidyl-1D-myo-inositol (1-16:0, 2-18:2)  (Golgi membrane)
   Genes: Hanpo2_82309
   Note: Included by getModelFromHomology

2154. 1-phosphatidyl-1D-myo-inositol (1-16:0, 2-18:2) transport, ER membrane-Golgi membrane (t_1273)
   1-phosphatidyl-1D-myo-inositol (1-16:0, 2-18:2) [endoplasmic reticulum membrane] ⇌ 1-phosphatidyl-1D-myo-inositol (1-16:0, 2-18:2) [Golgi membrane]
   Note: Modeling reaction required for intercellular transport, gene unknown

2155. phosphatidylinositol 4-kinase (1-18:0, 2-18:2), Golgi membrane (t_0658)
   ATP + 1-phosphatidyl-1D-myo-inositol (1-18:0, 2-18:2) → H+ + ADP + 1-phosphatidyl-1D-myo-inositol 4-phosphate (1-18:0, 2-18:2)  (Golgi membrane)
   Genes: (Hanpo2_101073 and Hanpo2_15090) or Hanpo2_15090 or Hanpo2_17481
   Note: Included by getModelFromHomology

2156. PI 4-P phosphatase (1-18:0, 2-18:2), Golgi membrane (t_0942)
   H2O + 1-phosphatidyl-1D-myo-inositol 4-phosphate (1-18:0, 2-18:2) → phosphate + 1-phosphatidyl-1D-myo-inositol (1-18:0, 2-18:2)  (Golgi membrane)
   Genes: Hanpo2_82309
   Note: Included by getModelFromHomology

2157. 1-phosphatidyl-1D-myo-inositol (1-18:0, 2-18:2) transport, ER membrane-Golgi membrane (t_1274)
   1-phosphatidyl-1D-myo-inositol (1-18:0, 2-18:2) [endoplasmic reticulum membrane] ⇌ 1-phosphatidyl-1D-myo-inositol (1-18:0, 2-18:2) [Golgi membrane]
   Note: Modeling reaction required for intercellular transport, gene unknown

2158. phosphatidylinositol 4-kinase (1-18:2, 2-18:2), Golgi membrane (t_0659)
   ATP + 1-phosphatidyl-1D-myo-inositol (1-18:2, 2-18:2) → H+ + ADP + 1-phosphatidyl-1D-myo-inositol 4-phosphate (1-18:2, 2-18:2)  (Golgi membrane)
   Genes: (Hanpo2_101073 and Hanpo2_15090) or Hanpo2_15090 or Hanpo2_17481
   Note: Included by getModelFromHomology

2159. PI 4-P phosphatase (1-18:2, 2-18:2), Golgi membrane (t_0943)
   H2O + 1-phosphatidyl-1D-myo-inositol 4-phosphate (1-18:2, 2-18:2) → phosphate + 1-phosphatidyl-1D-myo-inositol (1-18:2, 2-18:2)  (Golgi membrane)
   Genes: Hanpo2_82309
   Note: Included by getModelFromHomology

2160. 1-phosphatidyl-1D-myo-inositol (1-18:2, 2-18:2) transport, ER membrane-Golgi membrane (t_1275)
   1-phosphatidyl-1D-myo-inositol (1-18:2, 2-18:2) [endoplasmic reticulum membrane] ⇌ 1-phosphatidyl-1D-myo-inositol (1-18:2, 2-18:2) [Golgi membrane]
   Note: Modeling reaction required for intercellular transport, gene unknown

2161. phosphatidylinositol 4-kinase (1-18:3, 2-18:2), Golgi membrane (t_0660)
   ATP + 1-phosphatidyl-1D-myo-inositol (1-18:3, 2-18:2) → H+ + ADP + 1-phosphatidyl-1D-myo-inositol 4-phosphate (1-18:3, 2-18:2)  (Golgi membrane)
   Genes: (Hanpo2_101073 and Hanpo2_15090) or Hanpo2_15090 or Hanpo2_17481
   Note: Included by getModelFromHomology

2162. PI 4-P phosphatase (1-18:3, 2-18:2), Golgi membrane (t_0944)
   H2O + 1-phosphatidyl-1D-myo-inositol 4-phosphate (1-18:3, 2-18:2) → phosphate + 1-phosphatidyl-1D-myo-inositol (1-18:3, 2-18:2)  (Golgi membrane)
   Genes: Hanpo2_82309
   Note: Included by getModelFromHomology

2163. 1-phosphatidyl-1D-myo-inositol (1-18:3, 2-18:2) transport, ER membrane-Golgi membrane (t_1276)
   1-phosphatidyl-1D-myo-inositol (1-18:3, 2-18:2) [endoplasmic reticulum membrane] ⇌ 1-phosphatidyl-1D-myo-inositol (1-18:3, 2-18:2) [Golgi membrane]
   Note: Modeling reaction required for intercellular transport, gene unknown

2164. phosphatidylinositol 4-kinase (1-16:0, 2-18:3), Golgi membrane (t_0661)
   ATP + 1-phosphatidyl-1D-myo-inositol (1-16:0, 2-18:3) → H+ + ADP + 1-phosphatidyl-1D-myo-inositol 4-phosphate (1-16:0, 2-18:3)  (Golgi membrane)
   Genes: (Hanpo2_101073 and Hanpo2_15090) or Hanpo2_15090 or Hanpo2_17481
   Note: Included by getModelFromHomology

2165. PI 4-P phosphatase (1-16:0, 2-18:3), Golgi membrane (t_0945)
   H2O + 1-phosphatidyl-1D-myo-inositol 4-phosphate (1-16:0, 2-18:3) → phosphate + 1-phosphatidyl-1D-myo-inositol (1-16:0, 2-18:3)  (Golgi membrane)
   Genes: Hanpo2_82309
   Note: Included by getModelFromHomology

2166. 1-phosphatidyl-1D-myo-inositol (1-16:0, 2-18:3) transport, ER membrane-Golgi membrane (t_1277)
   1-phosphatidyl-1D-myo-inositol (1-16:0, 2-18:3) [endoplasmic reticulum membrane] ⇌ 1-phosphatidyl-1D-myo-inositol (1-16:0, 2-18:3) [Golgi membrane]
   Note: Modeling reaction required for intercellular transport, gene unknown

2167. phosphatidylinositol 4-kinase (1-18:0, 2-18:3), Golgi membrane (t_0662)
   ATP + 1-phosphatidyl-1D-myo-inositol (1-18:0, 2-18:3) → H+ + ADP + 1-phosphatidyl-1D-myo-inositol 4-phosphate (1-18:0, 2-18:3)  (Golgi membrane)
   Genes: (Hanpo2_101073 and Hanpo2_15090) or Hanpo2_15090 or Hanpo2_17481
   Note: Included by getModelFromHomology

2168. PI 4-P phosphatase (1-18:0, 2-18:3), Golgi membrane (t_0946)
   H2O + 1-phosphatidyl-1D-myo-inositol 4-phosphate (1-18:0, 2-18:3) → phosphate + 1-phosphatidyl-1D-myo-inositol (1-18:0, 2-18:3)  (Golgi membrane)
   Genes: Hanpo2_82309
   Note: Included by getModelFromHomology

2169. 1-phosphatidyl-1D-myo-inositol (1-18:0, 2-18:3) transport, ER membrane-Golgi membrane (t_1278)
   1-phosphatidyl-1D-myo-inositol (1-18:0, 2-18:3) [endoplasmic reticulum membrane] ⇌ 1-phosphatidyl-1D-myo-inositol (1-18:0, 2-18:3) [Golgi membrane]
   Note: Modeling reaction required for intercellular transport, gene unknown

2170. phosphatidylinositol 4-kinase (1-18:3, 2-18:3), Golgi membrane (t_0663)
   ATP + 1-phosphatidyl-1D-myo-inositol (1-18:3, 2-18:3) → H+ + ADP + 1-phosphatidyl-1D-myo-inositol 4-phosphate (1-18:3, 2-18:3)  (Golgi membrane)
   Genes: (Hanpo2_101073 and Hanpo2_15090) or Hanpo2_15090 or Hanpo2_17481
   Note: Included by getModelFromHomology

2171. PI 4-P phosphatase (1-18:3, 2-18:3), Golgi membrane (t_0947)
   H2O + 1-phosphatidyl-1D-myo-inositol 4-phosphate (1-18:3, 2-18:3) → phosphate + 1-phosphatidyl-1D-myo-inositol (1-18:3, 2-18:3)  (Golgi membrane)
   Genes: Hanpo2_82309
   Note: Included by getModelFromHomology

2172. 1-phosphatidyl-1D-myo-inositol (1-18:3, 2-18:3) transport, ER membrane-Golgi membrane (t_1279)
   1-phosphatidyl-1D-myo-inositol (1-18:3, 2-18:3) [endoplasmic reticulum membrane] ⇌ 1-phosphatidyl-1D-myo-inositol (1-18:3, 2-18:3) [Golgi membrane]
   Note: Modeling reaction required for intercellular transport, gene unknown

2173. phosphatidylinositol 4-kinase (1-18:2, 2-18:1), nucleus (t_0664)
   ATP + 1-phosphatidyl-1D-myo-inositol (1-18:2, 2-18:1) → ADP + H+ + 1-phosphatidyl-1D-myo-inositol 4-phosphate (1-18:2, 2-18:1)  (nucleus)
   Genes: Hanpo2_15090 or Hanpo2_17481
   Note: Included by getModelFromHomology

2174. PI 4-P 5-kinase (1-18:2, 2-18:1), nucleus (t_0673)
   ATP + 1-phosphatidyl-1D-myo-inositol 4-phosphate (1-18:2, 2-18:1) → ADP + H+ + 1-phosphatidyl-1D-myo-inositol 4,5-bisphosphate (1-18:2, 2-18:1)  (nucleus)
   Genes: Hanpo2_45305
   Note: Included by getModelFromHomology

2175. PI 4,5-P2 phospholipase C (1-18:2, 2-18:1), nucleus (t_0858)
   H2O + 1-phosphatidyl-1D-myo-inositol 4,5-bisphosphate (1-18:2, 2-18:1) → 1D-myo-inositol 1,4,5-trisphosphate + H+ + diglyceride (1-18:2, 2-18:1)  (nucleus)
   Genes: Hanpo2_101240
   Note: Included by getModelFromHomology

2176. 1-phosphatidyl-1D-myo-inositol 4,5-bisphosphate (1-18:2, 2-18:1) transport, nucleus-cytoplasm (t_1121)
   1-phosphatidyl-1D-myo-inositol 4,5-bisphosphate (1-18:2, 2-18:1) [nucleus] ⇌ 1-phosphatidyl-1D-myo-inositol 4,5-bisphosphate (1-18:2, 2-18:1) [cytoplasm]
   Note: Modeling reaction required for intercellular transport, gene unknown

2177. PI 4,5-P2 phospholipase C (1-18:2, 2-18:1), cytoplasm (t_0849)
   H2O + 1-phosphatidyl-1D-myo-inositol 4,5-bisphosphate (1-18:2, 2-18:1) → H+ + 1D-myo-inositol 1,4,5-trisphosphate + diglyceride (1-18:2, 2-18:1)  (cytoplasm)
   Genes: Hanpo2_101240
   Note: Included by getModelFromHomology

2178. PI 4,5-P2 phosphatase (1-18:2, 2-18:1), cytoplasm (t_0984)
   H2O + 1-phosphatidyl-1D-myo-inositol 4,5-bisphosphate (1-18:2, 2-18:1) → phosphate + 1-phosphatidyl-1D-myo-inositol 4-phosphate (1-18:2, 2-18:1)  (cytoplasm)
   Genes: Hanpo2_17384
   Note: Included by getModelFromHomology

2179. PI 4-P phosphatase (1-18:2, 2-18:1), cytoplasm (t_0921)
   H2O + 1-phosphatidyl-1D-myo-inositol 4-phosphate (1-18:2, 2-18:1) → phosphate + 1-phosphatidyl-1D-myo-inositol (1-18:2, 2-18:1)  (cytoplasm)
   Genes: Hanpo2_17384
   Note: Included by getModelFromHomology

2180. 1-phosphatidyl-1D-myo-inositol (1-18:2, 2-18:1) transport, cytoplasm-ER membrane (t_1085)
   1-phosphatidyl-1D-myo-inositol (1-18:2, 2-18:1) [cytoplasm] ⇌ 1-phosphatidyl-1D-myo-inositol (1-18:2, 2-18:1) [endoplasmic reticulum membrane]
   Note: Modeling reaction required for intercellular transport, gene unknown

2181. 1-phosphatidyl-1D-myo-inositol (1-18:2, 2-18:1) transport, ER membrane-vacuolar membrane (t_1307)
   1-phosphatidyl-1D-myo-inositol (1-18:2, 2-18:1) [endoplasmic reticulum membrane] ⇌ 1-phosphatidyl-1D-myo-inositol (1-18:2, 2-18:1) [vacuolar membrane]
   Note: Modeling reaction required for intercellular transport, gene unknown

2182. 1-phosphatidyl-1D-myo-inositol (1-18:2, 2-18:1) transport, ER membrane-cell envelope (t_1343)
   1-phosphatidyl-1D-myo-inositol (1-18:2, 2-18:1) [endoplasmic reticulum membrane] ⇌ 1-phosphatidyl-1D-myo-inositol (1-18:2, 2-18:1) [cell envelope]
   Note: Modeling reaction required for intercellular transport, gene unknown

2183. PI phospholipase B (1-18:2, 2-18:1), cell envelope (t_0838)
   H2O + 1-phosphatidyl-1D-myo-inositol (1-18:2, 2-18:1) → H+ + oleate + 1-acylglycerophosphoinositol (18:2)  (cell envelope)
   Genes: Hanpo2_15456
   Note: Included by getModelFromHomology

2184. LPI phospholipase B (18:2), cell envelope (t_0847)
   H2O + 1-acylglycerophosphoinositol (18:2) → H+ + linoleate + sn-glycero-3-phosphoinositol  (cell envelope)
   Genes: Hanpo2_15456
   Note: Included by getModelFromHomology

2185. phosphatidylinositol 4-kinase (1-18:2, 2-18:1), cell envelope (t_0637)
   ATP + 1-phosphatidyl-1D-myo-inositol (1-18:2, 2-18:1) → H+ + ADP + 1-phosphatidyl-1D-myo-inositol 4-phosphate (1-18:2, 2-18:1)  (cell envelope)
   Genes: Hanpo2_15090 or Hanpo2_17481
   Note: Included by getModelFromHomology

2186. PI 4-P 5-kinase (1-18:2, 2-18:1), cell envelope (t_0682)
   ATP + 1-phosphatidyl-1D-myo-inositol 4-phosphate (1-18:2, 2-18:1) → H+ + ADP + 1-phosphatidyl-1D-myo-inositol 4,5-bisphosphate (1-18:2, 2-18:1)  (cell envelope)
   Genes: Hanpo2_45305
   Note: Included by getModelFromHomology

2187. PI 4,5-P2 phosphatase (1-18:2, 2-18:1), cell envelope (t_0975)
   H2O + 1-phosphatidyl-1D-myo-inositol 4,5-bisphosphate (1-18:2, 2-18:1) → phosphate + 1-phosphatidyl-1D-myo-inositol 4-phosphate (1-18:2, 2-18:1)  (cell envelope)
   Genes: Hanpo2_17384
   Note: Included by getModelFromHomology

2188. PI 4-P phosphatase (1-18:2, 2-18:1), cell envelope (t_0912)
   H2O + 1-phosphatidyl-1D-myo-inositol 4-phosphate (1-18:2, 2-18:1) → phosphate + 1-phosphatidyl-1D-myo-inositol (1-18:2, 2-18:1)  (cell envelope)
   Genes: Hanpo2_17384
   Note: Included by getModelFromHomology

2189. 1-phosphatidyl-1D-myo-inositol 4-phosphate (1-18:2, 2-18:1) transport, cell envelope-cytoplasm (t_1112)
   1-phosphatidyl-1D-myo-inositol 4-phosphate (1-18:2, 2-18:1) [cell envelope] ⇌ 1-phosphatidyl-1D-myo-inositol 4-phosphate (1-18:2, 2-18:1) [cytoplasm]
   Note: Modeling reaction required for intercellular transport, gene unknown

2190. 1-phosphatidyl-1D-myo-inositol 4-phosphate (1-18:2, 2-18:1) transport, cell envelope-ER membrane (t_1388)
   1-phosphatidyl-1D-myo-inositol 4-phosphate (1-18:2, 2-18:1) [cell envelope] ⇌ 1-phosphatidyl-1D-myo-inositol 4-phosphate (1-18:2, 2-18:1) [endoplasmic reticulum membrane]
   Note: Modeling reaction required for intercellular transport, gene unknown

2191. PI 4-P phosphatase (1-18:2, 2-18:1), ER membrane (t_0930)
   H2O + 1-phosphatidyl-1D-myo-inositol 4-phosphate (1-18:2, 2-18:1) → phosphate + 1-phosphatidyl-1D-myo-inositol (1-18:2, 2-18:1)  (endoplasmic reticulum membrane)
   Genes: Hanpo2_82309
   Note: Included by getModelFromHomology

2192. 1-phosphatidyl-1D-myo-inositol (1-18:2, 2-18:1) transport, ER membrane-nucleus (t_1406)
   1-phosphatidyl-1D-myo-inositol (1-18:2, 2-18:1) [endoplasmic reticulum membrane] ⇌ 1-phosphatidyl-1D-myo-inositol (1-18:2, 2-18:1) [nucleus]
   Note: Modeling reaction required for intercellular transport, gene unknown

2193. 1-phosphatidyl-1D-myo-inositol 4,5-bisphosphate (1-18:2, 2-18:1) transport, cell envelope-cytoplasm (t_1103)
   1-phosphatidyl-1D-myo-inositol 4,5-bisphosphate (1-18:2, 2-18:1) [cell envelope] ⇌ 1-phosphatidyl-1D-myo-inositol 4,5-bisphosphate (1-18:2, 2-18:1) [cytoplasm]
   Note: Modeling reaction required for intercellular transport, gene unknown

2194. 1-phosphatidyl-1D-myo-inositol 4,5-bisphosphate (1-18:2, 2-18:1) transport, cell envelope-ER membrane (t_1397)
   1-phosphatidyl-1D-myo-inositol 4,5-bisphosphate (1-18:2, 2-18:1) [cell envelope] ⇌ 1-phosphatidyl-1D-myo-inositol 4,5-bisphosphate (1-18:2, 2-18:1) [endoplasmic reticulum membrane]
   Note: Modeling reaction required for intercellular transport, gene unknown

2195. phosphatidylinositol 4-kinase (1-18:3, 2-18:1), nucleus (t_0665)
   ATP + 1-phosphatidyl-1D-myo-inositol (1-18:3, 2-18:1) → ADP + H+ + 1-phosphatidyl-1D-myo-inositol 4-phosphate (1-18:3, 2-18:1)  (nucleus)
   Genes: Hanpo2_15090 or Hanpo2_17481
   Note: Included by getModelFromHomology

2196. PI 4-P 5-kinase (1-18:3, 2-18:1), nucleus (t_0674)
   ATP + 1-phosphatidyl-1D-myo-inositol 4-phosphate (1-18:3, 2-18:1) → ADP + H+ + 1-phosphatidyl-1D-myo-inositol 4,5-bisphosphate (1-18:3, 2-18:1)  (nucleus)
   Genes: Hanpo2_45305
   Note: Included by getModelFromHomology

2197. PI 4,5-P2 phospholipase C (1-18:3, 2-18:1), nucleus (t_0859)
   H2O + 1-phosphatidyl-1D-myo-inositol 4,5-bisphosphate (1-18:3, 2-18:1) → 1D-myo-inositol 1,4,5-trisphosphate + H+ + diglyceride (1-18:3, 2-18:1)  (nucleus)
   Genes: Hanpo2_101240
   Note: Included by getModelFromHomology

2198. 1-phosphatidyl-1D-myo-inositol 4,5-bisphosphate (1-18:3, 2-18:1) transport, nucleus-cytoplasm (t_1122)
   1-phosphatidyl-1D-myo-inositol 4,5-bisphosphate (1-18:3, 2-18:1) [nucleus] ⇌ 1-phosphatidyl-1D-myo-inositol 4,5-bisphosphate (1-18:3, 2-18:1) [cytoplasm]
   Note: Modeling reaction required for intercellular transport, gene unknown

2199. PI 4,5-P2 phospholipase C (1-18:3, 2-18:1), cytoplasm (t_0850)
   H2O + 1-phosphatidyl-1D-myo-inositol 4,5-bisphosphate (1-18:3, 2-18:1) → H+ + 1D-myo-inositol 1,4,5-trisphosphate + diglyceride (1-18:3, 2-18:1)  (cytoplasm)
   Genes: Hanpo2_101240
   Note: Included by getModelFromHomology

2200. PI 4,5-P2 phosphatase (1-18:3, 2-18:1), cytoplasm (t_0985)
   H2O + 1-phosphatidyl-1D-myo-inositol 4,5-bisphosphate (1-18:3, 2-18:1) → phosphate + 1-phosphatidyl-1D-myo-inositol 4-phosphate (1-18:3, 2-18:1)  (cytoplasm)
   Genes: Hanpo2_17384
   Note: Included by getModelFromHomology

2201. PI 4-P phosphatase (1-18:3, 2-18:1), cytoplasm (t_0922)
   H2O + 1-phosphatidyl-1D-myo-inositol 4-phosphate (1-18:3, 2-18:1) → phosphate + 1-phosphatidyl-1D-myo-inositol (1-18:3, 2-18:1)  (cytoplasm)
   Genes: Hanpo2_17384
   Note: Included by getModelFromHomology

2202. 1-phosphatidyl-1D-myo-inositol (1-18:3, 2-18:1) transport, cytoplasm-ER membrane (t_1086)
   1-phosphatidyl-1D-myo-inositol (1-18:3, 2-18:1) [cytoplasm] ⇌ 1-phosphatidyl-1D-myo-inositol (1-18:3, 2-18:1) [endoplasmic reticulum membrane]
   Note: Modeling reaction required for intercellular transport, gene unknown

2203. 1-phosphatidyl-1D-myo-inositol (1-18:3, 2-18:1) transport, ER membrane-vacuolar membrane (t_1308)
   1-phosphatidyl-1D-myo-inositol (1-18:3, 2-18:1) [endoplasmic reticulum membrane] ⇌ 1-phosphatidyl-1D-myo-inositol (1-18:3, 2-18:1) [vacuolar membrane]
   Note: Modeling reaction required for intercellular transport, gene unknown

2204. 1-phosphatidyl-1D-myo-inositol (1-18:3, 2-18:1) transport, ER membrane-cell envelope (t_1344)
   1-phosphatidyl-1D-myo-inositol (1-18:3, 2-18:1) [endoplasmic reticulum membrane] ⇌ 1-phosphatidyl-1D-myo-inositol (1-18:3, 2-18:1) [cell envelope]
   Note: Modeling reaction required for intercellular transport, gene unknown

2205. PI phospholipase B (1-18:3, 2-18:1), cell envelope (t_0839)
   H2O + 1-phosphatidyl-1D-myo-inositol (1-18:3, 2-18:1) → H+ + oleate + 1-acylglycerophosphoinositol (18:3)  (cell envelope)
   Genes: Hanpo2_15456
   Note: Included by getModelFromHomology

2206. LPI phospholipase B (18:3), cell envelope (t_0848)
   H2O + 1-acylglycerophosphoinositol (18:3) → H+ + linolenate + sn-glycero-3-phosphoinositol  (cell envelope)
   Genes: Hanpo2_15456
   Note: Included by getModelFromHomology

2207. phosphatidylinositol 4-kinase (1-18:3, 2-18:1), cell envelope (t_0638)
   ATP + 1-phosphatidyl-1D-myo-inositol (1-18:3, 2-18:1) → H+ + ADP + 1-phosphatidyl-1D-myo-inositol 4-phosphate (1-18:3, 2-18:1)  (cell envelope)
   Genes: Hanpo2_15090 or Hanpo2_17481
   Note: Included by getModelFromHomology

2208. PI 4-P 5-kinase (1-18:3, 2-18:1), cell envelope (t_0683)
   ATP + 1-phosphatidyl-1D-myo-inositol 4-phosphate (1-18:3, 2-18:1) → H+ + ADP + 1-phosphatidyl-1D-myo-inositol 4,5-bisphosphate (1-18:3, 2-18:1)  (cell envelope)
   Genes: Hanpo2_45305
   Note: Included by getModelFromHomology

2209. PI 4,5-P2 phosphatase (1-18:3, 2-18:1), cell envelope (t_0976)
   H2O + 1-phosphatidyl-1D-myo-inositol 4,5-bisphosphate (1-18:3, 2-18:1) → phosphate + 1-phosphatidyl-1D-myo-inositol 4-phosphate (1-18:3, 2-18:1)  (cell envelope)
   Genes: Hanpo2_17384
   Note: Included by getModelFromHomology

2210. PI 4-P phosphatase (1-18:3, 2-18:1), cell envelope (t_0913)
   H2O + 1-phosphatidyl-1D-myo-inositol 4-phosphate (1-18:3, 2-18:1) → phosphate + 1-phosphatidyl-1D-myo-inositol (1-18:3, 2-18:1)  (cell envelope)
   Genes: Hanpo2_17384
   Note: Included by getModelFromHomology

2211. 1-phosphatidyl-1D-myo-inositol 4-phosphate (1-18:3, 2-18:1) transport, cell envelope-cytoplasm (t_1113)
   1-phosphatidyl-1D-myo-inositol 4-phosphate (1-18:3, 2-18:1) [cell envelope] ⇌ 1-phosphatidyl-1D-myo-inositol 4-phosphate (1-18:3, 2-18:1) [cytoplasm]
   Note: Modeling reaction required for intercellular transport, gene unknown

2212. 1-phosphatidyl-1D-myo-inositol 4-phosphate (1-18:3, 2-18:1) transport, cell envelope-ER membrane (t_1389)
   1-phosphatidyl-1D-myo-inositol 4-phosphate (1-18:3, 2-18:1) [cell envelope] ⇌ 1-phosphatidyl-1D-myo-inositol 4-phosphate (1-18:3, 2-18:1) [endoplasmic reticulum membrane]
   Note: Modeling reaction required for intercellular transport, gene unknown

2213. PI 4-P phosphatase (1-18:3, 2-18:1), ER membrane (t_0931)
   H2O + 1-phosphatidyl-1D-myo-inositol 4-phosphate (1-18:3, 2-18:1) → phosphate + 1-phosphatidyl-1D-myo-inositol (1-18:3, 2-18:1)  (endoplasmic reticulum membrane)
   Genes: Hanpo2_82309
   Note: Included by getModelFromHomology

2214. 1-phosphatidyl-1D-myo-inositol (1-18:3, 2-18:1) transport, ER membrane-nucleus (t_1407)
   1-phosphatidyl-1D-myo-inositol (1-18:3, 2-18:1) [endoplasmic reticulum membrane] ⇌ 1-phosphatidyl-1D-myo-inositol (1-18:3, 2-18:1) [nucleus]
   Note: Modeling reaction required for intercellular transport, gene unknown

2215. 1-phosphatidyl-1D-myo-inositol 4,5-bisphosphate (1-18:3, 2-18:1) transport, cell envelope-cytoplasm (t_1104)
   1-phosphatidyl-1D-myo-inositol 4,5-bisphosphate (1-18:3, 2-18:1) [cell envelope] ⇌ 1-phosphatidyl-1D-myo-inositol 4,5-bisphosphate (1-18:3, 2-18:1) [cytoplasm]
   Note: Modeling reaction required for intercellular transport, gene unknown

2216. 1-phosphatidyl-1D-myo-inositol 4,5-bisphosphate (1-18:3, 2-18:1) transport, cell envelope-ER membrane (t_1398)
   1-phosphatidyl-1D-myo-inositol 4,5-bisphosphate (1-18:3, 2-18:1) [cell envelope] ⇌ 1-phosphatidyl-1D-myo-inositol 4,5-bisphosphate (1-18:3, 2-18:1) [endoplasmic reticulum membrane]
   Note: Modeling reaction required for intercellular transport, gene unknown

2217. phosphatidylinositol 4-kinase (1-16:0, 2-18:2), nucleus (t_0666)
   ATP + 1-phosphatidyl-1D-myo-inositol (1-16:0, 2-18:2) → ADP + H+ + 1-phosphatidyl-1D-myo-inositol 4-phosphate (1-16:0, 2-18:2)  (nucleus)
   Genes: Hanpo2_15090 or Hanpo2_17481
   Note: Included by getModelFromHomology

2218. PI 4-P 5-kinase (1-16:0, 2-18:2), nucleus (t_0675)
   ATP + 1-phosphatidyl-1D-myo-inositol 4-phosphate (1-16:0, 2-18:2) → ADP + H+ + 1-phosphatidyl-1D-myo-inositol 4,5-bisphosphate (1-16:0, 2-18:2)  (nucleus)
   Genes: Hanpo2_45305
   Note: Included by getModelFromHomology

2219. PI 4,5-P2 phospholipase C (1-16:0, 2-18:2), nucleus (t_0860)
   H2O + 1-phosphatidyl-1D-myo-inositol 4,5-bisphosphate (1-16:0, 2-18:2) → 1D-myo-inositol 1,4,5-trisphosphate + H+ + diglyceride (1-16:0, 2-18:2)  (nucleus)
   Genes: Hanpo2_101240
   Note: Included by getModelFromHomology

2220. 1-phosphatidyl-1D-myo-inositol 4,5-bisphosphate (1-16:0, 2-18:2) transport, nucleus-cytoplasm (t_1123)
   1-phosphatidyl-1D-myo-inositol 4,5-bisphosphate (1-16:0, 2-18:2) [nucleus] ⇌ 1-phosphatidyl-1D-myo-inositol 4,5-bisphosphate (1-16:0, 2-18:2) [cytoplasm]
   Note: Modeling reaction required for intercellular transport, gene unknown

2221. PI 4,5-P2 phospholipase C (1-16:0, 2-18:2), cytoplasm (t_0851)
   H2O + 1-phosphatidyl-1D-myo-inositol 4,5-bisphosphate (1-16:0, 2-18:2) → H+ + 1D-myo-inositol 1,4,5-trisphosphate + diglyceride (1-16:0, 2-18:2)  (cytoplasm)
   Genes: Hanpo2_101240
   Note: Included by getModelFromHomology

2222. PI 4,5-P2 phosphatase (1-16:0, 2-18:2), cytoplasm (t_0986)
   H2O + 1-phosphatidyl-1D-myo-inositol 4,5-bisphosphate (1-16:0, 2-18:2) → phosphate + 1-phosphatidyl-1D-myo-inositol 4-phosphate (1-16:0, 2-18:2)  (cytoplasm)
   Genes: Hanpo2_17384
   Note: Included by getModelFromHomology

2223. PI 4-P phosphatase (1-16:0, 2-18:2), cytoplasm (t_0923)
   H2O + 1-phosphatidyl-1D-myo-inositol 4-phosphate (1-16:0, 2-18:2) → phosphate + 1-phosphatidyl-1D-myo-inositol (1-16:0, 2-18:2)  (cytoplasm)
   Genes: Hanpo2_17384
   Note: Included by getModelFromHomology

2224. 1-phosphatidyl-1D-myo-inositol (1-16:0, 2-18:2) transport, cytoplasm-ER membrane (t_1087)
   1-phosphatidyl-1D-myo-inositol (1-16:0, 2-18:2) [cytoplasm] ⇌ 1-phosphatidyl-1D-myo-inositol (1-16:0, 2-18:2) [endoplasmic reticulum membrane]
   Note: Modeling reaction required for intercellular transport, gene unknown

2225. 1-phosphatidyl-1D-myo-inositol (1-16:0, 2-18:2) transport, ER membrane-vacuolar membrane (t_1309)
   1-phosphatidyl-1D-myo-inositol (1-16:0, 2-18:2) [endoplasmic reticulum membrane] ⇌ 1-phosphatidyl-1D-myo-inositol (1-16:0, 2-18:2) [vacuolar membrane]
   Note: Modeling reaction required for intercellular transport, gene unknown

2226. 1-phosphatidyl-1D-myo-inositol (1-16:0, 2-18:2) transport, ER membrane-cell envelope (t_1345)
   1-phosphatidyl-1D-myo-inositol (1-16:0, 2-18:2) [endoplasmic reticulum membrane] ⇌ 1-phosphatidyl-1D-myo-inositol (1-16:0, 2-18:2) [cell envelope]
   Note: Modeling reaction required for intercellular transport, gene unknown

2227. PI phospholipase B (1-16:0, 2-18:2), cell envelope (t_0840)
   H2O + 1-phosphatidyl-1D-myo-inositol (1-16:0, 2-18:2) → H+ + 1-acylglycerophosphoinositol (16:0) + linoleate  (cell envelope)
   Genes: Hanpo2_15456
   Note: Included by getModelFromHomology

2228. phosphatidylinositol 4-kinase (1-16:0, 2-18:2), cell envelope (t_0639)
   ATP + 1-phosphatidyl-1D-myo-inositol (1-16:0, 2-18:2) → H+ + ADP + 1-phosphatidyl-1D-myo-inositol 4-phosphate (1-16:0, 2-18:2)  (cell envelope)
   Genes: Hanpo2_15090 or Hanpo2_17481
   Note: Included by getModelFromHomology

2229. PI 4-P 5-kinase (1-16:0, 2-18:2), cell envelope (t_0684)
   ATP + 1-phosphatidyl-1D-myo-inositol 4-phosphate (1-16:0, 2-18:2) → H+ + ADP + 1-phosphatidyl-1D-myo-inositol 4,5-bisphosphate (1-16:0, 2-18:2)  (cell envelope)
   Genes: Hanpo2_45305
   Note: Included by getModelFromHomology

2230. PI 4,5-P2 phosphatase (1-16:0, 2-18:2), cell envelope (t_0977)
   H2O + 1-phosphatidyl-1D-myo-inositol 4,5-bisphosphate (1-16:0, 2-18:2) → phosphate + 1-phosphatidyl-1D-myo-inositol 4-phosphate (1-16:0, 2-18:2)  (cell envelope)
   Genes: Hanpo2_17384
   Note: Included by getModelFromHomology

2231. PI 4-P phosphatase (1-16:0, 2-18:2), cell envelope (t_0914)
   H2O + 1-phosphatidyl-1D-myo-inositol 4-phosphate (1-16:0, 2-18:2) → phosphate + 1-phosphatidyl-1D-myo-inositol (1-16:0, 2-18:2)  (cell envelope)
   Genes: Hanpo2_17384
   Note: Included by getModelFromHomology

2232. 1-phosphatidyl-1D-myo-inositol 4-phosphate (1-16:0, 2-18:2) transport, cell envelope-cytoplasm (t_1114)
   1-phosphatidyl-1D-myo-inositol 4-phosphate (1-16:0, 2-18:2) [cell envelope] ⇌ 1-phosphatidyl-1D-myo-inositol 4-phosphate (1-16:0, 2-18:2) [cytoplasm]
   Note: Modeling reaction required for intercellular transport, gene unknown

2233. 1-phosphatidyl-1D-myo-inositol 4-phosphate (1-16:0, 2-18:2) transport, cell envelope-ER membrane (t_1390)
   1-phosphatidyl-1D-myo-inositol 4-phosphate (1-16:0, 2-18:2) [cell envelope] ⇌ 1-phosphatidyl-1D-myo-inositol 4-phosphate (1-16:0, 2-18:2) [endoplasmic reticulum membrane]
   Note: Modeling reaction required for intercellular transport, gene unknown

2234. PI 4-P phosphatase (1-16:0, 2-18:2), ER membrane (t_0932)
   H2O + 1-phosphatidyl-1D-myo-inositol 4-phosphate (1-16:0, 2-18:2) → phosphate + 1-phosphatidyl-1D-myo-inositol (1-16:0, 2-18:2)  (endoplasmic reticulum membrane)
   Genes: Hanpo2_82309
   Note: Included by getModelFromHomology

2235. 1-phosphatidyl-1D-myo-inositol (1-16:0, 2-18:2) transport, ER membrane-nucleus (t_1408)
   1-phosphatidyl-1D-myo-inositol (1-16:0, 2-18:2) [endoplasmic reticulum membrane] ⇌ 1-phosphatidyl-1D-myo-inositol (1-16:0, 2-18:2) [nucleus]
   Note: Modeling reaction required for intercellular transport, gene unknown

2236. 1-phosphatidyl-1D-myo-inositol 4,5-bisphosphate (1-16:0, 2-18:2) transport, cell envelope-cytoplasm (t_1105)
   1-phosphatidyl-1D-myo-inositol 4,5-bisphosphate (1-16:0, 2-18:2) [cell envelope] ⇌ 1-phosphatidyl-1D-myo-inositol 4,5-bisphosphate (1-16:0, 2-18:2) [cytoplasm]
   Note: Modeling reaction required for intercellular transport, gene unknown

2237. 1-phosphatidyl-1D-myo-inositol 4,5-bisphosphate (1-16:0, 2-18:2) transport, cell envelope-ER membrane (t_1399)
   1-phosphatidyl-1D-myo-inositol 4,5-bisphosphate (1-16:0, 2-18:2) [cell envelope] ⇌ 1-phosphatidyl-1D-myo-inositol 4,5-bisphosphate (1-16:0, 2-18:2) [endoplasmic reticulum membrane]
   Note: Modeling reaction required for intercellular transport, gene unknown

2238. phosphatidylinositol 4-kinase (1-18:0, 2-18:2), nucleus (t_0667)
   ATP + 1-phosphatidyl-1D-myo-inositol (1-18:0, 2-18:2) → ADP + H+ + 1-phosphatidyl-1D-myo-inositol 4-phosphate (1-18:0, 2-18:2)  (nucleus)
   Genes: Hanpo2_15090 or Hanpo2_17481
   Note: Included by getModelFromHomology

2239. PI 4-P 5-kinase (1-18:0, 2-18:2), nucleus (t_0676)
   ATP + 1-phosphatidyl-1D-myo-inositol 4-phosphate (1-18:0, 2-18:2) → ADP + H+ + 1-phosphatidyl-1D-myo-inositol 4,5-bisphosphate (1-18:0, 2-18:2)  (nucleus)
   Genes: Hanpo2_45305
   Note: Included by getModelFromHomology

2240. PI 4,5-P2 phospholipase C (1-18:0, 2-18:2), nucleus (t_0861)
   H2O + 1-phosphatidyl-1D-myo-inositol 4,5-bisphosphate (1-18:0, 2-18:2) → 1D-myo-inositol 1,4,5-trisphosphate + H+ + diglyceride (1-18:0, 2-18:2)  (nucleus)
   Genes: Hanpo2_101240
   Note: Included by getModelFromHomology

2241. 1-phosphatidyl-1D-myo-inositol 4,5-bisphosphate (1-18:0, 2-18:2) transport, nucleus-cytoplasm (t_1124)
   1-phosphatidyl-1D-myo-inositol 4,5-bisphosphate (1-18:0, 2-18:2) [nucleus] ⇌ 1-phosphatidyl-1D-myo-inositol 4,5-bisphosphate (1-18:0, 2-18:2) [cytoplasm]
   Note: Modeling reaction required for intercellular transport, gene unknown

2242. PI 4,5-P2 phospholipase C (1-18:0, 2-18:2), cytoplasm (t_0852)
   H2O + 1-phosphatidyl-1D-myo-inositol 4,5-bisphosphate (1-18:0, 2-18:2) → H+ + 1D-myo-inositol 1,4,5-trisphosphate + diglyceride (1-18:0, 2-18:2)  (cytoplasm)
   Genes: Hanpo2_101240
   Note: Included by getModelFromHomology

2243. PI 4,5-P2 phosphatase (1-18:0, 2-18:2), cytoplasm (t_0987)
   H2O + 1-phosphatidyl-1D-myo-inositol 4,5-bisphosphate (1-18:0, 2-18:2) → phosphate + 1-phosphatidyl-1D-myo-inositol 4-phosphate (1-18:0, 2-18:2)  (cytoplasm)
   Genes: Hanpo2_17384
   Note: Included by getModelFromHomology

2244. PI 4-P phosphatase (1-18:0, 2-18:2), cytoplasm (t_0924)
   H2O + 1-phosphatidyl-1D-myo-inositol 4-phosphate (1-18:0, 2-18:2) → phosphate + 1-phosphatidyl-1D-myo-inositol (1-18:0, 2-18:2)  (cytoplasm)
   Genes: Hanpo2_17384
   Note: Included by getModelFromHomology

2245. 1-phosphatidyl-1D-myo-inositol (1-18:0, 2-18:2) transport, cytoplasm-ER membrane (t_1088)
   1-phosphatidyl-1D-myo-inositol (1-18:0, 2-18:2) [cytoplasm] ⇌ 1-phosphatidyl-1D-myo-inositol (1-18:0, 2-18:2) [endoplasmic reticulum membrane]
   Note: Modeling reaction required for intercellular transport, gene unknown

2246. 1-phosphatidyl-1D-myo-inositol (1-18:0, 2-18:2) transport, ER membrane-vacuolar membrane (t_1310)
   1-phosphatidyl-1D-myo-inositol (1-18:0, 2-18:2) [endoplasmic reticulum membrane] ⇌ 1-phosphatidyl-1D-myo-inositol (1-18:0, 2-18:2) [vacuolar membrane]
   Note: Modeling reaction required for intercellular transport, gene unknown

2247. 1-phosphatidyl-1D-myo-inositol (1-18:0, 2-18:2) transport, ER membrane-cell envelope (t_1346)
   1-phosphatidyl-1D-myo-inositol (1-18:0, 2-18:2) [endoplasmic reticulum membrane] ⇌ 1-phosphatidyl-1D-myo-inositol (1-18:0, 2-18:2) [cell envelope]
   Note: Modeling reaction required for intercellular transport, gene unknown

2248. PI phospholipase B (1-18:0, 2-18:2), cell envelope (t_0841)
   H2O + 1-phosphatidyl-1D-myo-inositol (1-18:0, 2-18:2) → H+ + 1-acylglycerophosphoinositol (18:0) + linoleate  (cell envelope)
   Genes: Hanpo2_15456
   Note: Included by getModelFromHomology